Organism: Acer truncatum
Source: MapMan bin assignment (PLAZA 5.0)

Synthetase (1):
Atru.chr3.2163_Atru.chr3.2169

Bifunctional dehydrogenase and cyclohydrolase (6):
Atru.BG.174.p, Atru.chr12.1492, Atru.chr4.2080, Atru.chr5.1199, Atru.chr5.448, Atru.chr8.18

Synthetase (1):
Atru.chr13.2063_Atru.chr13.2062

Reductase (1):
Atru.chr3.2621

Cycloligase (4):
Atru.chr11.1911, Atru.chr11.1914, Atru.chr9.2363, Atru.chr11.1910

MapMan bin: Coenzyme metabolism > tetrahydrofolate metabolism > tetrahydrofolate (THF) interconversions
Identifier: 7.5.7
Parent bin: Coenzyme metabolism > tetrahydrofolate metabolism
Child terms with annotated genes: Coenzyme metabolism > tetrahydrofolate metabolism > tetrahydrofolate (THF) interconversions > 10-formyl-THF synthetase (1); Coenzyme metabolism > tetrahydrofolate metabolism > tetrahydrofolate (THF) interconversions > bifunctional 5,10-methylene-THF dehydrogenase and 5,10-methenyl-THF cyclohydrolase (6); Coenzyme metabolism > tetrahydrofolate metabolism > tetrahydrofolate (THF) interconversions > 5,10-methenyl-THF synthetase (1); Coenzyme metabolism > tetrahydrofolate metabolism > tetrahydrofolate (THF) interconversions > 5,10-methylene-THF reductase (1); Coenzyme metabolism > tetrahydrofolate metabolism > tetrahydrofolate (THF) interconversions > 5-formyl-THF cycloligase (4)
